One subsystem of 2583377.4 (emmamglass/ProbioticsAndWomensHealth), a genome-scale metabolic model of Saccharibacillus brassicae: 3 reactions and 3 genes.
The model file names no subsystems; reactions are grouped by the subsystem or pathway that their identifiers have in BiGG, VMH, KEGG or MetaCyc, so a group may be only a fragment of its pathway.
Identifiers like saca:FFV09_17245 are KEGG genes, often of other species, which seem to stand in for this genome's matching genes.

reaction | equation | compartment | EC | gene rule | PMID
ATP:lipoate adenylyltransferase | (R)-Lipoic acid + ATP -> PPi + Lipoyl-AMP | cytosol | 2.7.7.63 | saca:FFV09_17245 or pbor:BSF38_04413 | -
rxn07585 | Lipoyl-AMP + Apoprotein <-> Protein N6-(lipoyl)lysine + AMP + 2 H+ | cytosol | 2.7.7.63 | saca:FFV09_17245 or pbor:BSF38_04413 | -
octanoyl-[acp]:protein N6-octanoyltransferase | Apoprotein + Octanoyl-ACP <-> Protein N6-(octanoyl)lysine + H+ + ACP | cytosol | 2.3.1.181 | pgn:PGN_1131 | -

Subsystem: Lipoic acid metabolism